# KEGG_GLYCINE_CLEAVAGE_SYSTEM_H_PROTEIN

Organism: Populus trichocarpa
Source: PlantGSEA

glycine cleavage system H protein

Genes (4):
Potri.001G144800, Potri.003G089300, Potri.012G123700, Potri.015G122500
